Integrated stress response (ISR) signaling pathway - Deinococcus ficus
KEGG pathway dfc04156
Organism: Deinococcus ficus (Prokaryotes > Bacteria > Deinococcota > Deinococcus)
Projected from a reference pathway through KEGG orthologs, so not all of it need apply to this organism.
Class: Cellular Processes > Cell growth and death

[Genes]
DFI_05225: tRNA-Met [K14230]
DFI_05995: tRNA-Met [K14230]
DFI_10340: tRNA-Met [K14230]
DFI_10430: tRNA-Met [K14230]
DFI_01120: molecular chaperone DnaK [K04043]
DFI_01430: molecular chaperone GroEL [K04077; EC 5.6.1.7]
